Inositol phosphate metabolism - Shewanella benthica
KEGG pathway sbk00562
Organism: Shewanella benthica (Prokaryotes > Bacteria > other Gammaproteobacteria > Shewanella)
Genes are placed on KEGG's reference pathway by orthology. The organism may not use every step.
Class: Metabolism > Carbohydrate metabolism

Reactions
* 1D-myo-Inositol 3-phosphate => myo-Inositol. 1D-myo-Inositol 3-phosphate + H2O <=> myo-Inositol + Orthophosphate (R01187, EC 3.1.3.25). Catalysed by myo-inositol-1(or 4)-monophosphatase: suhB (SHEWBE_3409).
* Inositol 1-phosphate => myo-Inositol. Inositol 1-phosphate + H2O <=> myo-Inositol + Orthophosphate (R01185, EC 3.1.3.25). Catalysed by myo-inositol-1(or 4)-monophosphatase: suhB.
* 3-Oxopropanoate => Acetyl-CoA. 3-Oxopropanoate + CoA + NAD+ <=> Acetyl-CoA + CO2 + NADH + H+ (R00705, EC 1.2.1.18, 1.2.1.27). Catalysed by malonate-semialdehyde dehydrogenase (acetylating) / methylmalonate-semialdehyde dehydrogenase: mmsA (SHEWBE_2029).
* 3-Oxopropanoate => Acetyl-CoA. 3-Oxopropanoate + CoA + NADP+ <=> Acetyl-CoA + CO2 + NADPH + H+ (R00706, EC 1.2.1.18). Catalysed by malonate-semialdehyde dehydrogenase (acetylating) / methylmalonate-semialdehyde dehydrogenase: mmsA.
* Glycerone phosphate => D-Glyceraldehyde 3-phosphate. D-Glyceraldehyde 3-phosphate <=> Glycerone phosphate (R01015, EC 5.3.1.1). Catalysed by triosephosphate isomerase (TIM): tpiA (SHEWBE_3935).
* myo-Inositol 4-phosphate => myo-Inositol. myo-Inositol 4-phosphate + H2O <=> myo-Inositol + Orthophosphate (R01186, EC 3.1.3.25). Catalysed by myo-inositol-1(or 4)-monophosphatase: suhB.
